Pectin degradation in Maribacter arcticus

Class: Glycan metabolism. Proteins placed by automatic annotation (unreviewed entries).

Sub-pathway: 2-dehydro-3-deoxy-D-gluconate from pectin
Step 4 of 5: 5-dehydro-4-deoxy-D-glucuronate isomerase (EC 5.3.1.17). Genes: kduI (SAMN05660866_00222, A0A1T4ZS59)
  5-dehydro-4-deoxy-D-glucuronate = 3-deoxy-D-glycero-2,5-hexodiulosonate [RHEA:23896]
